One subsystem of Minicystis-rosea (paromita98/RECONSTRUCTION-OF-GENOME-SCALE-METABOLIC-MODEL), a genome-scale metabolic model of Minicystis rosea: 4 reactions.

1. ATP:D-fructose 6-phosphotransferase, EC 2.7.1.4
   ATP + D-Fructose => H+ + ADP + D-fructose-6-phosphate  (cytosol)

2. ATP:D-fructose 6-phosphotransferase, EC 2.7.1.4
   ATP + D-Fructose => H+ + ADP + 6-O-phosphonato-beta-D-fructofuranose  (cytosol)

3. D-Mannitol-1-phosphate:NAD+ 5-oxidoreductase, EC 1.1.1.140
   NAD + D-mannitol-1-phosphate <=> H+ + NADH + 6-O-phosphonato-beta-D-fructofuranose  (cytosol)

4. ATP:D-fructose 6-phosphotransferase, EC 2.7.1.4
   ATP + FRUCTOSE => H+ + ADP + 6-O-phosphonato-beta-D-fructofuranose  (cytosol)

Subsystem: mannitol cycle